Organism: Kordia antarctica. Proteins placed by automatic annotation (unreviewed entries).

Sub-pathway: D-glyceraldehyde 3-phosphate and acetaldehyde from 2-deoxy-alpha-D-ribose 1-phosphate
Step 2 of 2: deoxyribose-phosphate aldolase (EC 4.1.2.4). Genes: deoC1 (IMCC3317_01610, A0A7L4ZDW3)
  2-deoxy-D-ribose 5-phosphate = D-glyceraldehyde 3-phosphate + acetaldehyde [RHEA:12821]

Pathway: 2-deoxy-D-ribose 1-phosphate degradation (carbohydrate degradation) in Kordia antarctica.
